MapMan bin: Protein biosynthesis > ribosome biogenesis > small ribosomal subunit (SSU) > SSU proteome > component RPS7
Species: Acer truncatum
Database: MapMan bin assignment (PLAZA 5.0)
Identifier: 17.1.3.1.8
Parent bin: Protein biosynthesis > ribosome biogenesis > small ribosomal subunit (SSU) > SSU proteome

Genes assigned to this bin (2):
- Atru.chr1.1687
- Atru.chr9.842
